MapMan bin: Coenzyme metabolism > FMN/FAD biosynthesis > bifunctional GTP cyclohydrolase II (RibA) and DHBP synthase (RibB)
Species: Solanum tuberosum
Database: MapMan bin assignment (PLAZA 5.0)
Identifier: 7.10.3
Parent bin: Coenzyme metabolism > FMN/FAD biosynthesis

Genes assigned to this bin (2):
- LOC102600595 (bifunctional riboflavin biosynthesis protein RIBA 1, chloroplastic-like)
- PGSC0003DMG400016219
